61622 (GEMsforTrophicLevels): Pentose and glucuronate interconversions
Organism: Rhinopithecus roxellana
16 reactions and 15 genes.

1. HMR_4592, EC 1.1.1.21
   D-xylose + H+ + NADPH <-> NADP+ + xylitol  (cytosol)
   Genes: AKR1B1 or ENSRROG00000045739

2. HMR_4591, EC 1.1.1.15
   NAD+ + xylitol -> H+ + L-xylulose + NADH  (cytosol)
   Genes: PECR or MECR
   Evidence: PMID 13373783

3. HMR_4590, EC 1.1.1.10
   H+ + L-xylulose + NADPH -> NADP+ + xylitol  (cytosol)
   Genes: DCXR
   Evidence: PMID 28341, 4397414, 6821187

4. HMR_4593, EC 1.1.1.9
   NAD+ + xylitol -> D-xylulose + H+ + NADH  (cytosol)
   Genes: SORD

5. HMR_4595, EC 2.7.1.17
   ADP + D-xylulose-5-phosphate + H+ <-> ATP + D-xylulose  (cytosol)
   Genes: XYLB

6. HMR_8342
   H+ + L-xylulose + NADH <-> L-arabitol + NAD+  (cytosol)

7. HMR_8353
   3-dehydro-L-gulonate + H+ <-> CO2 + L-xylulose  (cytosol)

8. HMR_4594, EC 1.1.1.179
   D-xylose + NADP+ -> D-xylonolactone + H+ + NADPH  (cytosol)
   Genes: DHDH

9. HMR_8341, EC 1.1.1.21, 1.1.1.2
   H+ + L-arabinose + NADPH -> L-arabitol + NADP+  (cytosol)
   Genes: ENSRROG00000037777 or AKR1B1 or ENSRROG00000043056 or AKR1A1

10. HMR_8344
   glucuronate + H+ + NADPH <-> L-gulonate + NADP+  (endoplasmic reticulum)
   Genes: ENSRROG00000043056 or AKR1A1

11. HMR_8352
   3-dehydro-L-gulonate + H+ + NADH <-> L-gulonate + NAD+  (cytosol)
   Genes: CRYL1

12. HMR_6537, EC 1.1.1.2
   glucuronate + H+ + NADPH <-> L-gulonate + NADP+  (cytosol)
   Genes: ENSRROG00000043056 or AKR1A1
   Evidence: PMID 1748675

13. HMR_8726
   ATP + D-ribulose -> ADP + H+ + ribulose-5-phosphate  (cytosol)
   Genes: RBKS

14. HMR_8727, EC 2.4.1.117
   H2O + UDP-glucuronate -> D-glucuronate 1-phosphate + 2 H+ + UMP  (cytosol)
   Genes: ALG5

15. HMR_8728
   D-glucuronate 1-phosphate + H2O -> glucuronate + Pi  (cytosol)

16. HMR_8729, EC 4.1.1.35
   H2O + UDP-glucuronate -> glucuronate + H+ + UDP  (cytosol)
   Genes: UXS1

Genes: DCXR, PECR, MECR, AKR1B1, ENSRROG00000045739, SORD, DHDH, XYLB, ENSRROG00000037777, ENSRROG00000043056, AKR1A1, CRYL1, RBKS, ALG5, UXS1